FAD biosynthesis in Winogradskyella wandonensis

Class: Cofactor biosynthesis. Proteins placed by automatic annotation (unreviewed entries).

Sub-pathway: FAD from FMN
Step 1 of 1: FAD synthase (EC 2.7.7.2); riboflavin kinase (EC 2.7.1.26). Genes: DFQ05_1843 (A0A4R1KV21)
  FMN + ATP + H(+) = FAD + diphosphate [RHEA:17237]
  riboflavin + ATP = FMN + ADP + H(+) [RHEA:14357]
